Clusters of the STRING functional association network
Organism: Ophiocordyceps sp. camponotisaundersi
Each line gives the genes, then the name.

CP533_2568 (WD_REPEATS_REGION domain-containing protein); CP533_1290 (Protein kinase domain-containing protein); CP533_6122 (Protein kinase domain-containing protein); CP533_0331 (Protein kinase domain-containing protein); CP533_4217 (Peptidyl-prolyl cis-trans isomerase); CP533_4218 (WW domain-containing protein) -> Mixed, incl. Peptidyl-threonine modification, and PPIC-type PPIASE domain
CP533_3739 (Glyco_trans_2-like domain-containing protein); CP533_1057 (TauD domain-containing protein); CP533_0289 (Uncharacterized protein); CP533_6960 (Uncharacterized protein); CP533_0389 (Uncharacterized protein); CP533_6879 (Uncharacterized protein); CP533_2803 (Uncharacterized protein); CP533_4608 (Alpha-galactosidase); CP533_6059 (Uncharacterized protein); CP533_6648 (Uncharacterized protein); CP533_4587 (Fe2OG dioxygenase domain-containing protein); CP533_4166 (Beta-glucosidase); CP533_1059 (Cellulase domain-containing protein); CP533_0973 (Beta-glucosidase); CP533_0693 (Uncharacterized protein); CP533_5579 (Uncharacterized protein); CP533_5337 (FKS1_dom1 domain-containing protein); CP533_4952 (Sulfatase domain-containing protein); CP533_1534 (Bgal_small_N domain-containing protein); CP533_0081 (Uncharacterized protein); CP533_2799 (Alpha-galactosidase); CP533_1335 (Uncharacterized protein); CP533_2497 (Uncharacterized protein); CP533_0170 (Uncharacterized protein); CP533_3985 (Sulfatase domain-containing protein); CP533_1854 (Uncharacterized protein); CP533_2230 (Uncharacterized protein); CP533_4513 (Cellulase domain-containing protein); CP533_0955 (Uncharacterized protein); CP533_4223 (Uncharacterized protein); CP533_0335 (Cellulase domain-containing protein); CP533_0168 (Uncharacterized protein); CP533_1892 (Zn(2)-C6 fungal-type domain-containing protein); CP533_4079 (Uncharacterized protein); CP533_5405 (Uncharacterized protein); CP533_1163 (Uncharacterized protein); CP533_1725 (Uncharacterized protein); CP533_1783 (CBM20 domain-containing protein); CP533_1666 (Uncharacterized protein) -> Mixed, incl. Beta-glucosidase activity, and Glycosphingolipid biosynthesis - globo and isoglobo series
CP533_1057 (TauD domain-containing protein); CP533_0289 (Uncharacterized protein); CP533_0389 (Uncharacterized protein); CP533_6879 (Uncharacterized protein); CP533_6059 (Uncharacterized protein); CP533_4587 (Fe2OG dioxygenase domain-containing protein); CP533_4166 (Beta-glucosidase); CP533_0973 (Beta-glucosidase); CP533_5579 (Uncharacterized protein); CP533_5337 (FKS1_dom1 domain-containing protein); CP533_2497 (Uncharacterized protein); CP533_1854 (Uncharacterized protein); CP533_4513 (Cellulase domain-containing protein); CP533_0955 (Uncharacterized protein); CP533_4223 (Uncharacterized protein); CP533_0168 (Uncharacterized protein); CP533_1892 (Zn(2)-C6 fungal-type domain-containing protein); CP533_4079 (Uncharacterized protein); CP533_1163 (Uncharacterized protein); CP533_1725 (Uncharacterized protein) -> Beta-glucosidase activity, and Beta-fructofuranosidase activity
CP533_1057 (TauD domain-containing protein); CP533_0289 (Uncharacterized protein); CP533_0389 (Uncharacterized protein); CP533_6879 (Uncharacterized protein); CP533_4587 (Fe2OG dioxygenase domain-containing protein); CP533_4166 (Beta-glucosidase); CP533_0973 (Beta-glucosidase); CP533_5579 (Uncharacterized protein); CP533_5337 (FKS1_dom1 domain-containing protein); CP533_1854 (Uncharacterized protein); CP533_4513 (Cellulase domain-containing protein); CP533_4223 (Uncharacterized protein); CP533_0168 (Uncharacterized protein); CP533_1163 (Uncharacterized protein) -> Beta-glucosidase activity, and Beta-fructofuranosidase activity
CP533_1057 (TauD domain-containing protein); CP533_6879 (Uncharacterized protein); CP533_4587 (Fe2OG dioxygenase domain-containing protein); CP533_4166 (Beta-glucosidase); CP533_0973 (Beta-glucosidase); CP533_5579 (Uncharacterized protein); CP533_1163 (Uncharacterized protein) -> Scopolin beta-glucosidase activity, and Beta-fructofuranosidase activity
CP533_6960 (Uncharacterized protein); CP533_2803 (Uncharacterized protein); CP533_6648 (Uncharacterized protein); CP533_0693 (Uncharacterized protein); CP533_4952 (Sulfatase domain-containing protein); CP533_0081 (Uncharacterized protein); CP533_1335 (Uncharacterized protein); CP533_0170 (Uncharacterized protein); CP533_3985 (Sulfatase domain-containing protein); CP533_2230 (Uncharacterized protein); CP533_5405 (Uncharacterized protein); CP533_1783 (CBM20 domain-containing protein) -> Mixed, incl. Glycosphingolipid biosynthesis - globo and isoglobo series, and Glycosyl hydrolases family 2
CP533_2803 (Uncharacterized protein); CP533_6648 (Uncharacterized protein); CP533_4952 (Sulfatase domain-containing protein); CP533_0170 (Uncharacterized protein); CP533_3985 (Sulfatase domain-containing protein); CP533_5405 (Uncharacterized protein); CP533_1783 (CBM20 domain-containing protein) -> Sulfuric ester hydrolase activity, and Glycosyl hydrolases family 2
CP533_6960 (Uncharacterized protein); CP533_0693 (Uncharacterized protein); CP533_0081 (Uncharacterized protein); CP533_1335 (Uncharacterized protein); CP533_2230 (Uncharacterized protein) -> Glycosphingolipid biosynthesis - globo and isoglobo series
CP533_3910 (Uncharacterized protein); CP533_0425 (Calpain catalytic domain-containing protein); CP533_5661 (Protein kinase domain-containing protein); CP533_3347 (G protein gamma domain-containing protein); CP533_6905 (Uncharacterized protein); CP533_5973 (Putative aspartyl protease); CP533_3109 (Uncharacterized protein); CP533_2343 (Uncharacterized protein); CP533_5599 (Uncharacterized protein); CP533_0650 (Arrestin_C domain-containing protein); CP533_5746 (Uncharacterized protein); CP533_4389 (Uncharacterized protein); CP533_4359 (Uncharacterized protein); CP533_3663 (Uncharacterized protein); CP533_1039 (Autophagy-related protein 13); CP533_2858 (Uncharacterized protein); CP533_0975 (Calpain catalytic domain-containing protein); CP533_3681 (MPN domain-containing protein); CP533_6196 (Uncharacterized protein); CP533_0015 (Uncharacterized protein); CP533_2891 (Uncharacterized protein); CP533_4486 (Uncharacterized protein); CP533_3049 (Uncharacterized protein); CP533_4009 (SprT-like domain-containing protein); CP533_4623 (Putative chitinase); CP533_6558 (Uncharacterized protein); CP533_0028 (LDB19 domain-containing protein); CP533_6371 (Uncharacterized protein); CP533_2428 (BRO1 domain-containing protein); CP533_6745 (GLUE N-terminal domain-containing protein); CP533_6536 (Vacuolar protein sorting-associated protein 28); CP533_5043 (Uncharacterized protein); CP533_1338 (Uncharacterized protein); CP533_6156 (Uncharacterized protein); CP533_5906 (Uncharacterized protein); CP533_5882 (Arrestin_C domain-containing protein); CP533_1932 (BRO1 domain-containing protein); CP533_1673 (C3H1-type domain-containing protein); CP533_1646 (Uncharacterized protein); CP533_1594 (CENP-T_C domain-containing protein); CP533_1201 (Uncharacterized protein); CP533_4483 (Vacuolar protein sorting-associated protein 27); CP533_0148 (Uncharacterized protein); CP533_3550 (Uncharacterized protein); CP533_1204 (Uncharacterized protein); CP533_2706 (Vacuolar-sorting protein SNF8); CP533_1653 (Uncharacterized protein); CP533_6777 (PhoD_N domain-containing protein); CP533_5226 (AAA domain-containing protein); CP533_2721 (Uncharacterized protein); CP533_1691 (Uncharacterized protein); CP533_5448 (RGS domain-containing protein); CP533_5151 (E3 ubiquitin-protein ligase); CP533_1670 (BRO1 domain-containing protein); CP533_5140 (Arrestin_N domain-containing protein) -> Mixed, incl. Endosomal Sorting Complex Required For Transport (ESCRT), and Multivesicular body sorting pathway
CP533_3910 (Uncharacterized protein); CP533_0425 (Calpain catalytic domain-containing protein); CP533_5973 (Putative aspartyl protease); CP533_3109 (Uncharacterized protein); CP533_2343 (Uncharacterized protein); CP533_5599 (Uncharacterized protein); CP533_5746 (Uncharacterized protein); CP533_4359 (Uncharacterized protein); CP533_3663 (Uncharacterized protein); CP533_1039 (Autophagy-related protein 13); CP533_0975 (Calpain catalytic domain-containing protein); CP533_3681 (MPN domain-containing protein); CP533_6196 (Uncharacterized protein); CP533_0015 (Uncharacterized protein); CP533_2891 (Uncharacterized protein); CP533_4486 (Uncharacterized protein); CP533_3049 (Uncharacterized protein); CP533_6558 (Uncharacterized protein); CP533_2428 (BRO1 domain-containing protein); CP533_6745 (GLUE N-terminal domain-containing protein); CP533_6536 (Vacuolar protein sorting-associated protein 28); CP533_1338 (Uncharacterized protein); CP533_5906 (Uncharacterized protein); CP533_5882 (Arrestin_C domain-containing protein); CP533_1932 (BRO1 domain-containing protein); CP533_1673 (C3H1-type domain-containing protein); CP533_1646 (Uncharacterized protein); CP533_1201 (Uncharacterized protein); CP533_4483 (Vacuolar protein sorting-associated protein 27); CP533_0148 (Uncharacterized protein); CP533_3550 (Uncharacterized protein); CP533_2706 (Vacuolar-sorting protein SNF8); CP533_1653 (Uncharacterized protein); CP533_5226 (AAA domain-containing protein); CP533_2721 (Uncharacterized protein); CP533_1691 (Uncharacterized protein); CP533_1670 (BRO1 domain-containing protein) -> Mixed, incl. Endosomal Sorting Complex Required For Transport (ESCRT), and BRO1 domain
CP533_3109 (Uncharacterized protein); CP533_2343 (Uncharacterized protein); CP533_5599 (Uncharacterized protein); CP533_5746 (Uncharacterized protein); CP533_4359 (Uncharacterized protein); CP533_3663 (Uncharacterized protein); CP533_1039 (Autophagy-related protein 13); CP533_3681 (MPN domain-containing protein); CP533_6196 (Uncharacterized protein); CP533_0015 (Uncharacterized protein); CP533_4486 (Uncharacterized protein); CP533_2428 (BRO1 domain-containing protein); CP533_6745 (GLUE N-terminal domain-containing protein); CP533_6536 (Vacuolar protein sorting-associated protein 28); CP533_1338 (Uncharacterized protein); CP533_5906 (Uncharacterized protein); CP533_1932 (BRO1 domain-containing protein); CP533_1646 (Uncharacterized protein); CP533_1201 (Uncharacterized protein); CP533_4483 (Vacuolar protein sorting-associated protein 27); CP533_0148 (Uncharacterized protein); CP533_3550 (Uncharacterized protein); CP533_2706 (Vacuolar-sorting protein SNF8); CP533_5226 (AAA domain-containing protein); CP533_2721 (Uncharacterized protein) -> Endosomal Sorting Complex Required For Transport (ESCRT), and ALIX V-shaped domain
CP533_2343 (Uncharacterized protein); CP533_5599 (Uncharacterized protein); CP533_5746 (Uncharacterized protein); CP533_3663 (Uncharacterized protein); CP533_6196 (Uncharacterized protein); CP533_0015 (Uncharacterized protein); CP533_5906 (Uncharacterized protein); CP533_0148 (Uncharacterized protein); CP533_5226 (AAA domain-containing protein); CP533_2721 (Uncharacterized protein) -> Snf7, and MIT domain
CP533_2343 (Uncharacterized protein); CP533_5599 (Uncharacterized protein); CP533_5746 (Uncharacterized protein); CP533_6196 (Uncharacterized protein); CP533_2721 (Uncharacterized protein) -> Snf7
CP533_6949 (GMC_OxRdtase_N domain-containing protein); CP533_1545 (GMC_OxRdtase_N domain-containing protein); CP533_6274 (Uncharacterized protein); CP533_6926 (Clr5 domain-containing protein); CP533_1537 (Aldedh domain-containing protein); CP533_2560 (GMC_OxRdtase_N domain-containing protein); CP533_6117 (Uncharacterized protein); CP533_6693 (Uncharacterized protein); CP533_5717 (Uncharacterized protein); CP533_0059 (Uncharacterized protein); CP533_1068 (UBA domain-containing protein); CP533_6830 (ANK_REP_REGION domain-containing protein); CP533_1503 (Uncharacterized protein); CP533_6053 (Uncharacterized protein); CP533_6091 (Zn(2)-C6 fungal-type domain-containing protein); CP533_5358 (GMC_OxRdtase_N domain-containing protein); CP533_5335 (GMC_OxRdtase_N domain-containing protein); CP533_6525 (GMC_OxRdtase_N domain-containing protein); CP533_2243 (GMC_OxRdtase_N domain-containing protein); CP533_4550 (Uncharacterized protein); CP533_5334 (CHAT domain-containing protein); CP533_3768 (NACHT domain-containing protein); CP533_0982 (GMC_OxRdtase_N domain-containing protein); CP533_6457 (Uncharacterized protein); CP533_6730 (Uncharacterized protein); CP533_5363 (ANK_REP_REGION domain-containing protein); CP533_0108 (Uncharacterized protein); CP533_5471 (BTB domain-containing protein); CP533_5330 (BTB domain-containing protein); CP533_1085 (GMC_OxRdtase_N domain-containing protein); CP533_5217 (Uncharacterized protein); CP533_3819 (ANK_REP_REGION domain-containing protein); CP533_3980 (Uncharacterized protein); CP533_4898 (TRP_N domain-containing protein); CP533_1689 (Uncharacterized protein); CP533_4481 (Uncharacterized protein); CP533_0110 (Kinesin motor domain-containing protein); CP533_4011 (ANK_REP_REGION domain-containing protein); CP533_0151 (Uncharacterized protein); CP533_2171 (ANK_REP_REGION domain-containing protein); CP533_1767 (FGE-sulfatase domain-containing protein); CP533_6575 (Uncharacterized protein); CP533_5185 (GMC_OxRdtase_N domain-containing protein); CP533_0150 (Uncharacterized protein) -> Mixed, incl. Glucose-methanol-choline oxidoreductase, and Ankyrin repeat
CP533_4359 (Uncharacterized protein); CP533_1039 (Autophagy-related protein 13); CP533_4486 (Uncharacterized protein); CP533_6745 (GLUE N-terminal domain-containing protein); CP533_6536 (Vacuolar protein sorting-associated protein 28); CP533_1338 (Uncharacterized protein); CP533_1201 (Uncharacterized protein); CP533_4483 (Vacuolar protein sorting-associated protein 27); CP533_3550 (Uncharacterized protein); CP533_2706 (Vacuolar-sorting protein SNF8) -> Endosomal Sorting Complex Required For Transport (ESCRT)
CP533_6745 (GLUE N-terminal domain-containing protein); CP533_6536 (Vacuolar protein sorting-associated protein 28); CP533_1338 (Uncharacterized protein); CP533_1201 (Uncharacterized protein); CP533_2706 (Vacuolar-sorting protein SNF8) -> ESCRT II complex, and ESCRT assembly domain
CP533_6949 (GMC_OxRdtase_N domain-containing protein); CP533_1545 (GMC_OxRdtase_N domain-containing protein); CP533_1537 (Aldedh domain-containing protein); CP533_2560 (GMC_OxRdtase_N domain-containing protein); CP533_5717 (Uncharacterized protein); CP533_6830 (ANK_REP_REGION domain-containing protein); CP533_6053 (Uncharacterized protein); CP533_5358 (GMC_OxRdtase_N domain-containing protein); CP533_6525 (GMC_OxRdtase_N domain-containing protein); CP533_2243 (GMC_OxRdtase_N domain-containing protein); CP533_4550 (Uncharacterized protein); CP533_0982 (GMC_OxRdtase_N domain-containing protein); CP533_6730 (Uncharacterized protein); CP533_5363 (ANK_REP_REGION domain-containing protein); CP533_0108 (Uncharacterized protein); CP533_3980 (Uncharacterized protein); CP533_4898 (TRP_N domain-containing protein); CP533_1689 (Uncharacterized protein); CP533_4011 (ANK_REP_REGION domain-containing protein); CP533_0151 (Uncharacterized protein); CP533_2171 (ANK_REP_REGION domain-containing protein); CP533_1767 (FGE-sulfatase domain-containing protein); CP533_5185 (GMC_OxRdtase_N domain-containing protein); CP533_0150 (Uncharacterized protein) -> Mixed, incl. Glucose-methanol-choline oxidoreductase, and Azaguanine-like transporters
CP533_0425 (Calpain catalytic domain-containing protein); CP533_2891 (Uncharacterized protein); CP533_3049 (Uncharacterized protein); CP533_5882 (Arrestin_C domain-containing protein); CP533_1653 (Uncharacterized protein) -> Mixed, incl. Calpain-like thiol protease family., and Cellular response to pH
CP533_6949 (GMC_OxRdtase_N domain-containing protein); CP533_1537 (Aldedh domain-containing protein); CP533_2560 (GMC_OxRdtase_N domain-containing protein); CP533_5717 (Uncharacterized protein); CP533_6053 (Uncharacterized protein); CP533_6525 (GMC_OxRdtase_N domain-containing protein); CP533_2243 (GMC_OxRdtase_N domain-containing protein); CP533_4550 (Uncharacterized protein); CP533_0982 (GMC_OxRdtase_N domain-containing protein); CP533_6730 (Uncharacterized protein); CP533_5363 (ANK_REP_REGION domain-containing protein); CP533_3980 (Uncharacterized protein); CP533_4898 (TRP_N domain-containing protein); CP533_0151 (Uncharacterized protein); CP533_2171 (ANK_REP_REGION domain-containing protein); CP533_1767 (FGE-sulfatase domain-containing protein); CP533_5185 (GMC_OxRdtase_N domain-containing protein); CP533_0150 (Uncharacterized protein) -> Choline catabolism, and Azaguanine-like transporters
CP533_0650 (Arrestin_C domain-containing protein); CP533_4389 (Uncharacterized protein); CP533_2858 (Uncharacterized protein); CP533_4009 (SprT-like domain-containing protein); CP533_4623 (Putative chitinase); CP533_0028 (LDB19 domain-containing protein); CP533_6371 (Uncharacterized protein); CP533_5043 (Uncharacterized protein); CP533_6156 (Uncharacterized protein); CP533_1594 (CENP-T_C domain-containing protein); CP533_6777 (PhoD_N domain-containing protein); CP533_5448 (RGS domain-containing protein); CP533_5151 (E3 ubiquitin-protein ligase); CP533_5140 (Arrestin_N domain-containing protein) -> Mixed, incl. PhoD-like phosphatase, and Arrestin-like, N-terminal
CP533_0650 (Arrestin_C domain-containing protein); CP533_2858 (Uncharacterized protein); CP533_4009 (SprT-like domain-containing protein); CP533_0028 (LDB19 domain-containing protein); CP533_6371 (Uncharacterized protein); CP533_1594 (CENP-T_C domain-containing protein); CP533_5151 (E3 ubiquitin-protein ligase); CP533_5140 (Arrestin_N domain-containing protein) -> Mixed, incl. Arrestin-like, N-terminal, and Ubiquitin-dependent endocytosis
CP533_6949 (GMC_OxRdtase_N domain-containing protein); CP533_1537 (Aldedh domain-containing protein); CP533_5717 (Uncharacterized protein); CP533_6053 (Uncharacterized protein); CP533_6525 (GMC_OxRdtase_N domain-containing protein); CP533_0982 (GMC_OxRdtase_N domain-containing protein); CP533_5363 (ANK_REP_REGION domain-containing protein); CP533_3980 (Uncharacterized protein); CP533_4898 (TRP_N domain-containing protein); CP533_0151 (Uncharacterized protein); CP533_5185 (GMC_OxRdtase_N domain-containing protein); CP533_0150 (Uncharacterized protein) -> Mixed, incl. Choline catabolism, and Dilute domain
CP533_0888 (Uncharacterized protein); CP533_1563 (Chitin synthase); CP533_5607 (Chitin_synth_1N domain-containing protein); CP533_0661 (Uncharacterized protein); CP533_0042 (TPR_REGION domain-containing protein); CP533_6706 (Uncharacterized protein); CP533_3272 (Uncharacterized protein); CP533_0199 (C2 domain-containing protein); CP533_5328 (Uncharacterized protein); CP533_5521 (Uncharacterized protein); CP533_0240 (Uncharacterized protein); CP533_0562 (Chitin synthase); CP533_1929 (Myosin motor domain-containing protein); CP533_5113 (SH3 domain-containing protein); CP533_1907 (Cytochrome b5 heme-binding domain-containing protein); CP533_2746 (Uncharacterized protein); CP533_5124 (Uncharacterized protein); CP533_2098 (Uncharacterized protein) -> Mixed, incl. Hyaluronan biosynthesis and export, and Amoebiasis
CP533_1563 (Chitin synthase); CP533_5607 (Chitin_synth_1N domain-containing protein); CP533_0661 (Uncharacterized protein); CP533_6706 (Uncharacterized protein); CP533_3272 (Uncharacterized protein); CP533_0199 (C2 domain-containing protein); CP533_5328 (Uncharacterized protein); CP533_0562 (Chitin synthase); CP533_1929 (Myosin motor domain-containing protein); CP533_5113 (SH3 domain-containing protein); CP533_1907 (Cytochrome b5 heme-binding domain-containing protein); CP533_2746 (Uncharacterized protein) -> Chitin synthase, and Mitotic actomyosin contractile ring
CP533_3272 (Uncharacterized protein); CP533_0562 (Chitin synthase); CP533_1929 (Myosin motor domain-containing protein); CP533_1907 (Cytochrome b5 heme-binding domain-containing protein); CP533_2746 (Uncharacterized protein) -> Glycosyltransferase like family 2, and Chitin synthase export chaperone
CP533_1537 (Aldedh domain-containing protein); CP533_6053 (Uncharacterized protein); CP533_6525 (GMC_OxRdtase_N domain-containing protein); CP533_5363 (ANK_REP_REGION domain-containing protein); CP533_3980 (Uncharacterized protein); CP533_0150 (Uncharacterized protein) -> GMC oxidoreductase, and Aldehyde dehydrogenase, cysteine active site
CP533_3639 (Ribosomal_L23eN domain-containing protein); CP533_0862 (Uncharacterized protein); CP533_4928 (Uncharacterized protein); CP533_2557 (Uncharacterized protein); RPS1 (40S ribosomal protein S1); RPS0 (40S ribosomal protein S0); CP533_6268 (Uncharacterized protein); CP533_3317 (Uncharacterized protein); CP533_3401 (60S ribosomal protein L13); CP533_1001 (40S ribosomal protein S7); CP533_3283 (Uncharacterized protein); CP533_6089 (40S ribosomal protein S24); CP533_5703 (Ribosomal_L2_C domain-containing protein); CP533_3895 (Uncharacterized protein); CP533_0754 (Uncharacterized protein); CP533_6292 (S4 RNA-binding domain-containing protein); CP533_2510 (60S ribosomal protein L27); CP533_3152 (Ribosomal protein L15); CP533_3259 (60S ribosomal protein L36); CP533_2543 (Uncharacterized protein); CP533_5546 (Uncharacterized protein); CP533_6150 (Uncharacterized protein); CP533_4835 (Ribosomal_L14e domain-containing protein); CP533_1404 (Ribosomal_S10 domain-containing protein); CP533_0707 (Uncharacterized protein); CP533_6592 (Uncharacterized protein); CP533_6192 (Ribosomal_L7Ae domain-containing protein); CP533_0616 (S10_plectin domain-containing protein); CP533_2676 (Uncharacterized protein); CP533_6399 (40S ribosomal protein S4); CP533_6153 (Ribosomal_L16 domain-containing protein); CP533_0235 (40S ribosomal protein S26); CP533_0278 (Uncharacterized protein); CP533_5727 (Uncharacterized protein); CP533_2725 (Uncharacterized protein); CP533_5504 (40S ribosomal protein S6); CP533_5032 (Uncharacterized protein); CP533_1264 (Ribosomal_L18e/L15P domain-containing protein); CP533_6727 (Uncharacterized protein); CP533_1126 (Uncharacterized protein); CP533_4279 (Ribosomal_S7 domain-containing protein); CP533_1065 (Uncharacterized protein); CP533_5858 (Uncharacterized protein); CP533_2732 (Uncharacterized protein); CP533_0268 (Uncharacterized protein); CP533_3459 (Uncharacterized protein); CP533_5859 (60S ribosomal protein L6); CP533_1151 (4HBT domain-containing protein); CP533_2253 (60S acidic ribosomal protein P0); CP533_6410 (Uncharacterized protein); CP533_2716 (Uncharacterized protein); CP533_4267 (40S ribosomal protein S25); CP533_2741 (Uncharacterized protein); CP533_1196 (Ribosomal_L18e/L15P domain-containing protein); CP533_5475 (Ribosomal_L18A domain-containing protein); CP533_5464 (Uncharacterized protein) -> GTP hydrolysis and joining of the 60S ribosomal subunit
CP533_3639 (Ribosomal_L23eN domain-containing protein); CP533_4928 (Uncharacterized protein); RPS0 (40S ribosomal protein S0); CP533_6268 (Uncharacterized protein); CP533_3317 (Uncharacterized protein); CP533_3401 (60S ribosomal protein L13); CP533_1001 (40S ribosomal protein S7); CP533_6089 (40S ribosomal protein S24); CP533_5703 (Ribosomal_L2_C domain-containing protein); CP533_3895 (Uncharacterized protein); CP533_0754 (Uncharacterized protein); CP533_2510 (60S ribosomal protein L27); CP533_3152 (Ribosomal protein L15); CP533_3259 (60S ribosomal protein L36); CP533_2543 (Uncharacterized protein); CP533_6150 (Uncharacterized protein); CP533_4835 (Ribosomal_L14e domain-containing protein); CP533_1404 (Ribosomal_S10 domain-containing protein); CP533_0707 (Uncharacterized protein); CP533_6592 (Uncharacterized protein); CP533_6192 (Ribosomal_L7Ae domain-containing protein); CP533_6153 (Ribosomal_L16 domain-containing protein); CP533_0278 (Uncharacterized protein); CP533_5504 (40S ribosomal protein S6); CP533_1065 (Uncharacterized protein); CP533_5858 (Uncharacterized protein); CP533_0268 (Uncharacterized protein); CP533_1151 (4HBT domain-containing protein); CP533_2253 (60S acidic ribosomal protein P0); CP533_6410 (Uncharacterized protein); CP533_2716 (Uncharacterized protein); CP533_2741 (Uncharacterized protein); CP533_1196 (Ribosomal_L18e/L15P domain-containing protein); CP533_5464 (Uncharacterized protein) -> Cytosolic large ribosomal subunit, and Cytosolic small ribosomal subunit
